Chorismate biosynthesis in Xenorhabdus nematophila ATCC 19061

Class: Metabolic intermediate biosynthesis. Proteins placed by automatic annotation (unreviewed entries).

Sub-pathway: chorismate from D-erythrose 4-phosphate and phosphoenolpyruvate
Step 1 of 7: 3-deoxy-7-phosphoheptulonate synthase (EC 2.5.1.54). Genes: aroF (XNC1_1274, D3V9V7), aroG (XNC1_1424, D3VAQ1)
  D-erythrose 4-phosphate + phosphoenolpyruvate + H2O = 7-phospho-2-dehydro-3-deoxy-D-arabino-heptonate + phosphate [RHEA:14717]
Step 2 of 7: 3-dehydroquinate synthase (EC 4.2.3.4). Genes: aroB (XNC1_0061, D3VG59)
  7-phospho-2-dehydro-3-deoxy-D-arabino-heptonate = 3-dehydroquinate + phosphate [RHEA:21968]
Step 3 of 7: 3-dehydroquinate dehydratase (EC 4.2.1.10). Genes: aroQ (XNC1_0793, D3VKB2)
  3-dehydroquinate = 3-dehydroshikimate + H2O [RHEA:21096]
Step 4 of 7: shikimate dehydrogenase (NADP(+)) (EC 1.1.1.25). Genes: aroE (XNC1_0354, D3VHU7)
  shikimate + NADP(+) = 3-dehydroshikimate + NADPH + H(+) [RHEA:17737]
Step 5 of 7: shikimate kinase (EC 2.7.1.71). Genes: aroL (XNC1_1257, D3V9U0), aroK (XNC1_0062, D3VG60)
  shikimate + ATP = 3-phosphoshikimate + ADP + H(+) [RHEA:13121]
Step 6 of 7: 3-phosphoshikimate 1-carboxyvinyltransferase (EC 2.5.1.19). Genes: aroA (XNC1_3578, D3VA47)
  3-phosphoshikimate + phosphoenolpyruvate = 5-O-(1-carboxyvinyl)-3-phosphoshikimate + phosphate [RHEA:21256]
Step 7 of 7: chorismate synthase (EC 4.2.3.5). Genes: aroC (XNC1_3183, D3VKX7)
  5-O-(1-carboxyvinyl)-3-phosphoshikimate = chorismate + phosphate [RHEA:21020]
